# Naphthalene degradation - Paenibacillus kyungheensis
KEGG pathway pka00626
Organism: Paenibacillus kyungheensis (Prokaryotes > Bacteria > Bacilli > Paenibacillus)
The steps and any description are KEGG's general ones. This genome's genes are matched to them by orthology.
Only part of this genome's gene assignments is listed here.
Class: Metabolism > Xenobiotics biodegradation and metabolism

Reactions:
- 1-Hydroxymethylnaphthalene => 1-Naphthaldehyde. 1-Hydroxymethylnaphthalene + NAD+ <=> 1-Naphthaldehyde + NADH + H+ (R06917, EC 1.1.1.1). Catalysed by S-(hydroxymethyl)glutathione dehydrogenase / alcohol dehydrogenase: PQ456_11855; acetaldehyde dehydrogenase / alcohol dehydrogenase: adhE (PQ456_14675).
- (2-Naphthyl)methanol => 2-Naphthaldehyde. (2-Naphthyl)methanol + NAD+ <=> 2-Naphthaldehyde + NADH + H+ (R06927, EC 1.1.1.1). Catalysed by S-(hydroxymethyl)glutathione dehydrogenase / alcohol dehydrogenase: PQ456_11855; acetaldehyde dehydrogenase / alcohol dehydrogenase: adhE.
